capsiconiate biosynthesis in Roseitalea porphyridii
Subsystem of Roseitalea-porphyridii (paromita98/RECONSTRUCTION-OF-GENOME-SCALE-METABOLIC-MODEL), a genome-scale metabolic model of Roseitalea porphyridii. It holds 6 reactions and 1 gene.

reaction | equation | compartment | EC | gene rule | PMID
rxn01181_c0: 4-Hydroxycinnamyl aldehyde:NADP+ oxidoreductase (CoA-hydroxycinnamoylating) | H+ + NADPH + 4-Coumaroyl-CoA <-> NADP + CoA + p-Coumaraldehyde | cytosol | 1.2.1.44 | NZ_CP036532_1_946041_945022 | -
rxn01425_c0: Caffeic aldehyde:NADP+ oxidoreductase (CoA-caffeoylating) | NADP + CoA + Caffeyl aldehyde <-> H+ + NADPH + Caffeoyl-CoA | cytosol | 1.2.1.44 | NZ_CP036532_1_946041_945022 | -
rxn01570_c0: Coniferyl aldehyde:NADP+ oxidoreductase (CoA-feruloylating) | NADP + CoA + Ferulaldehyde <-> H+ + NADPH + Feruloyl-CoA | cytosol | 1.2.1.44 | NZ_CP036532_1_946041_945022 | -
rxn01589_c0: sinapoyl aldehyde:NADP+ oxidoreductase (CoA-sinapoylating) | H+ + NADPH + Sinapoyl-CoA <-> NADP + CoA + Sinapaldehyde | cytosol | 1.2.1.44 | NZ_CP036532_1_946041_945022 | -
rxn01815_c0: cinnamaldehyde:NADP+ oxidoreductase (CoA-cinnamoylating) | NADP + CoA + Cinnamaldehyde <-> H+ + NADPH + Cinnamoyl-CoA | cytosol | 1.2.1.44 | NZ_CP036532_1_946041_945022 | -
rxn04423_c0: cinnamaldehyde:NADP+ oxidoreductase (CoA-cinnamoylating) | NADPH + 5-Hydroxyferuloyl-CoA <-> NADP + CoA + 5-Hydroxyconiferaldehyde | cytosol | 1.2.1.44 | NZ_CP036532_1_946041_945022 | -